# alpha-Linolenic acid metabolism - Flavobacterium arcticum
KEGG pathway fat00592
Organism: Flavobacterium arcticum (Prokaryotes > Bacteria > Bacteroidota > Flavobacterium)
Derived from the reference map by orthology, which does not show that the pathway is active here.
Class: Metabolism > Lipid metabolism

Reactions
* 3-Oxo-OPC8-CoA => OPC6-CoA. OPC6-CoA + Acetyl-CoA <=> CoA + 3-Oxo-OPC8-CoA (R07891, EC 2.3.1.16). Catalysed by acetyl-CoA acyltransferase: DVK85_12725.
* 3-Oxo-OPC6-CoA => OPC4-CoA. OPC4-CoA + Acetyl-CoA <=> CoA + 3-Oxo-OPC6-CoA (R07895, EC 2.3.1.16). Catalysed by acetyl-CoA acyltransferase: DVK85_12725.
* 3-Oxo-OPC4-CoA => (+)-7-Isojasmonic acid CoA. (+)-7-Isojasmonic acid CoA + Acetyl-CoA <=> CoA + 3-Oxo-OPC4-CoA (R07899, EC 2.3.1.16). Catalysed by acetyl-CoA acyltransferase: DVK85_12725.
* Phosphatidylcholine => (9Z,12Z,15Z)-Octadecatrienoic acid. Phosphatidylcholine + H2O <=> 1-Acyl-sn-glycero-3-phosphocholine + (9Z,12Z,15Z)-Octadecatrienoic acid (R07859, EC 3.1.1.4). Catalysed by phospholipase A1/A2: DVK85_11215.
* Phosphatidylcholine => (9Z,12Z,15Z)-Octadecatrienoic acid. Phosphatidylcholine + H2O <=> 2-Acyl-sn-glycero-3-phosphocholine + (9Z,12Z,15Z)-Octadecatrienoic acid (R07860, EC 3.1.1.32). Catalysed by phospholipase A1/A2: DVK85_11215.
